D-glycero-D-manno-heptose 7-phosphate biosynthesis in Thalassolituus maritimus

Class: Carbohydrate biosynthesis. Proteins placed by automatic annotation (unreviewed entries).

Sub-pathway: D-glycero-alpha-D-manno-heptose 7-phosphate and D-glycero-beta-D-manno-heptose 7-phosphate from sedoheptulose 7-phosphate
Step 1 of 1: D-sedoheptulose-7-phosphate isomerase (EC 5.3.1.28). Genes: gmhA (SAMN05421686_101286, A0A1N7J2S3)
  2 D-sedoheptulose 7-phosphate = D-glycero-alpha-D-manno-heptose 7-phosphate + D-glycero-beta-D-manno-heptose 7-phosphate [RHEA:27489]
